L-phenylalanine biosynthesis in Thiomonas delicata

Class: Amino-acid biosynthesis. Proteins placed by automatic annotation (unreviewed entries).

Sub-pathway: phenylpyruvate from prephenate
Step 1 of 1: prephenate dehydratase (EC 4.2.1.51); chorismate mutase (EC 5.4.99.5). Genes: pheA (THIARS_71037, A0A238D7Z7)
  prephenate + H(+) = 3-phenylpyruvate + CO2 + H2O [RHEA:21648]
  chorismate = prephenate [RHEA:13897]
